Galactose metabolism in Jacana jacana

Class: Carbohydrate metabolism. Proteins placed by automatic annotation (unreviewed entries).

Member: aldose 1-epimerase (EC 5.1.3.3). Genes: Galm (JACJAC_R12922, A0A7L2YA48)
  alpha-D-glucose = beta-D-glucose [RHEA:10264]
  alpha-D-galactose = beta-D-galactose [RHEA:28675]
Member: UDP-glucose--hexose-1-phosphate uridylyltransferase (EC 2.7.7.12). Genes: Galt (JACJAC_R10749, A0A7L2Z6K4)
  alpha-D-galactose 1-phosphate + UDP-alpha-D-glucose = alpha-D-glucose 1-phosphate + UDP-alpha-D-galactose [RHEA:13989]
Member: UDP-glucose 4-epimerase (EC 5.1.3.2); UDP-N-acetylglucosamine 4-epimerase (EC 5.1.3.7). Genes: Gale (JACJAC_R09898, A0A7L2Z4F5)
  UDP-alpha-D-glucose = UDP-alpha-D-galactose [RHEA:22168]
  UDP-N-acetyl-alpha-D-glucosamine = UDP-N-acetyl-alpha-D-galactosamine [RHEA:20517]
